# Fluorobenzoate degradation - Candidatus Pelagibacter sp. IMCC9063
KEGG pathway pel00364
Organism: Candidatus Pelagibacter sp. IMCC9063 (Prokaryotes > Bacteria > Alphaproteobacteria > Pelagibacter)
The steps and any description are KEGG's general ones. This genome's genes are matched to them by orthology.
Class: Metabolism > Xenobiotics biodegradation and metabolism

## Reactions
  5-Fluoromuconolactone => 2-Maleylacetate. 5-Fluoromuconolactone + H2O <=> 2-Maleylacetate + Hydrofluoric acid (R08120, EC 3.1.1.45). Catalysed by carboxymethylenebutenolidase: SAR11G3_01282.
  4-Fluoromuconolactone => 2-Maleylacetate. 4-Fluoromuconolactone + H2O <=> 2-Maleylacetate + Hydrofluoric acid (R08121, EC 3.1.1.45). Catalysed by carboxymethylenebutenolidase: SAR11G3_01282.

## Compounds on the reference map, across all species
Catechol; 2-Maleylacetate; 2-Chlorobenzoate; 2-Fluorobenzoate; 3-Fluorobenzoate; 4-Chlorobenzoate; 4-Fluorobenzoate; 4-Fluorobenzoyl-CoA; 4-Hydroxybenzoyl-CoA; 3,5-Dibromo-4-hydroxybenzoate; Bromoxynil; 4-Chlorobenzoyl-CoA; 2,4-Dichlorobenzoate; 2,4-Dichlorobenzoyl-CoA; Fluorobenzene; 3,5-Dibromo-4-hydroxybenzamide; 2,6-Dibromophenol; 2,6-Dibromohydroquinone; 2-Bromomaleylacetate; 3-Fluorocatechol; 4-Fluorocatechol; 3-Fluoro-cis,cis-muconate; 2-Fluoro-cis,cis-muconate; 4-Fluoromuconolactone; 5-Fluoromuconolactone; 3-Fluorocyclohexadiene-cis,cis-1,2-diol-1-carboxylate; 5-Fluorocyclohexadiene-cis,cis-1,2-diol-1-carboxylate; 4-Fluorocyclohexadiene-cis,cis-1,2-diol-1-carboxylate; 6-Fluorocyclohexadiene-cis,cis-1,2-diol-1-carboxylate; 2-Fluorocyclohexadiene-cis,cis-1,2-diol-1-carboxylate; 4-Fluorocyclohexadiene-cis,cis-1,2-diol; 1-Fluorocyclohexadiene-cis,cis-1,2-diol

## Related pathways
  Benzoate degradation; Dioxin degradation
